Organism: Aquilegia oxysepala
Source: MapMan bin assignment (PLAZA 5.0)

Genes assigned to this bin (1):
- Aqoxy6G02609

MapMan bin: Cell wall organisation > hemicellulose > arabinogalactan > modification > beta-1,3-galactosidase (GH43)
Identifier: 21.2.5.2.1
Parent bin: Cell wall organisation > hemicellulose > arabinogalactan > modification
